Organism: Gossypium raimondii
Source: PlantGSEA

Genes (7):
Gorai.009G399100 Gorai.001G150400 Gorai.007G139300 Gorai.012G071400 Gorai.007G069900 Gorai.001G206500 Gorai.012G092100

Set: GONG_MIR162
Predicted targets of miR162
